Styrene degradation in unclassified Lachnoclostridium (metagenomic species pangenome msp_1236)
Subsystem of Gut microbiome atlas model msp_1236, a genome-scale metabolic model of unclassified Lachnoclostridium (metagenomic species pangenome msp_1236). It holds 3 reactions.
The model file names no subsystems; reactions are grouped by the subsystem or pathway that their identifiers have in BiGG, VMH, KEGG or MetaCyc, so a group may be only a fragment of its pathway.

reaction | equation | compartment | EC | gene rule | PMID
rxn03704 | O2 + 3-Vinylcatechol → H+ + 2-Hydroxy-6-oxoocta-2,4,7-trienoate | cytosol | 1.13.11.2 | - | -
rxn03663: 2-Hydroxy-6-oxoocta-2,4,7-trienoate formylhydrolase | H2O + 2-Hydroxy-6-oxoocta-2,4,7-trienoate → H+ + Acrylate + Oxopent-4-enoate | cytosol | 3.7.1.9 | - | -
rxn03798 | Acetate + Lactoyl-CoA ⇌ Acetyl-CoA + L-Lactate | cytosol | 2.8.3.1 | - | -